Organism: Selaginella moellendorffii
Source: MapMan bin assignment (PLAZA 5.0)

HAT histone acetyltransferase module (4):
SMO367G0544, SMO134G0056, SMO351G0648, SMO119G0416

DUB histone deubiquitinating module (3):
SMO144G0169, SMO358G0374, SMO367G0376

SPT recruitment module (5):
SMO147G0347, SMO147G0396, SMO196G0186, SMO118G0440, SMO172G0161

Component CHR5 (1):
SMO117G0029

MapMan bin: RNA biosynthesis > RNA polymerase II-dependent transcription > transcription co-activation > SAGA complex
Identifier: 15.3.4.3
Parent bin: RNA biosynthesis > RNA polymerase II-dependent transcription > transcription co-activation
Child terms with annotated genes: RNA biosynthesis > RNA polymerase II-dependent transcription > transcription co-activation > SAGA complex > HAT histone acetyltransferase module (4); RNA biosynthesis > RNA polymerase II-dependent transcription > transcription co-activation > SAGA complex > DUB histone deubiquitinating module (3); RNA biosynthesis > RNA polymerase II-dependent transcription > transcription co-activation > SAGA complex > SPT recruitment module (5); RNA biosynthesis > RNA polymerase II-dependent transcription > transcription co-activation > SAGA complex > component CHR5 (1)
